UDP-α-D-xylose biosynthesis

Organism: Zea mays P39
Source: MaizeGDB_E2P2_P39 E2P2 pathway table (computationally predicted pathway/genome database)

Identifier: PWY-4821
Synonyms: UDP-xylose biosynthesis; UDP-D-xylose biosynthesis
Pathway class: UDP-sugar Biosynthesis
Sub-pathways: UDP-α-D-glucuronate biosynthesis (from UDP-glucose)
Linked pathways: UDP-α-D-glucose -> UDP-α-D-glucose biosynthesis I
Evidence in the reference record: computational

Summary (from the reference record of this pathway):
General Information: UDP-xylose (UDP-Xyl) is a nucleotide sugar involved in the synthesis of diverse plant cell wall hemicellulose (xyloglucan, xylan) and minor plant metabolites. Moreover, UDP-Xyl is required for the synthesis of glycoproteins, animal proteoglycans and fungal polysaccharides (for review see [PMID 12481102]). This Pathway in Plants: In plants, the biosynthesis of UDP-Xyl occurs both in the cytosol and in membrane-bound compartments. The major biosynthesis route occurs through the conversion of UDP-glucose (UDP-Glc). This conversion involves two enzymatic steps: the oxidation of UDP-Glc to UDP-glucuronate (UDP-GlcA) by a UDP-Glc dehydrogenase and the subsequent decarboxylation to UDP-Xyl by a UDP-GlcA decarboxylase. Regulation of these enzymes is important in understanding the partitioning of carbon into hemicellulose away from starch, sucrose and cellulose, which are irreversible processes. Biochemical evidence suggests that the timing of expression of UDP-Glc dehydrogenase and to some extent that of UDP-GlcA decarboxylase may control the flux of carbon into hemicellulose in vascular differentiating tissues. Key Notes on the Enzymes: In plants, two different types of UDP-Glc dehydrogenases have been identified so far: the first type, exemplified by the UDP-Glc dehydrogenase isolated from soybean nodules [PMID 8938413], has a unique catalytic activity towards UDP-Glc (EC 1.1.1.22); the second type exemplified by the mammalian-like tobacco dehydrogenase [PMID 15821883] has dual dehydrogenase activities towards UDP-Glc (EC 1.1.1.22) and ethanol (EC 1.1.1.1). Similarly, biochemical analysis of UDP-glucuronate decarboxylases suggests that this enzyme may come in different forms [PMID 15821883].

Reaction steps:
[UDP-α-D-glucuronate biosynthesis (from UDP-glucose)]
1. UDP-α-D-glucose + H2O + 2 NAD+ => UDP-α-D-glucuronate + 2 NADH + 3 H+ (EC 1.1.1.22; UGD-RXN)
   enzyme: UDP-glucose 6-dehydrogenase, encoded by Zm00040ab053310, Zm00040ab061330, Zm00040ab229100
2. UDP-α-D-glucuronate + H+ => UDP-α-D-xylose + CO2 (EC 4.1.1.35; UDP-GLUCURONATE-DECARBOXYLASE-RXN)
   enzyme: UDP-glucuronate decarboxylase, encoded by Zm00040ab013450, Zm00040ab040610, Zm00040ab059620, Zm00040ab139340, Zm00040ab147400, Zm00040ab158640, Zm00040ab233350, Zm00040ab289260, Zm00040ab304070, Zm00040ab311230, Zm00040ab368790, Zm00040ab385990, Zm00040ab391600, Zm00040ab422450, Zm00040ab422650

Genes (18): Zm00040ab053310, Zm00040ab061330, Zm00040ab229100, Zm00040ab013450, Zm00040ab040610, Zm00040ab059620, Zm00040ab139340, Zm00040ab147400, Zm00040ab158640, Zm00040ab233350, Zm00040ab289260, Zm00040ab304070, Zm00040ab311230, Zm00040ab368790, Zm00040ab385990, Zm00040ab391600, Zm00040ab422450, Zm00040ab422650
